Monobactam biosynthesis - Lentilactobacillus kefiri
KEGG pathway lkf00261
Organism: Lentilactobacillus kefiri (Prokaryotes > Bacteria > Bacilli > Lentilactobacillus)
Projected from a reference pathway through KEGG orthologs, so not all of it need apply to this organism.
Class: Metabolism > Biosynthesis of other secondary metabolites

Reactions:
L-Aspartate => 4-Phospho-L-aspartate. ATP + L-Aspartate <=> ADP + 4-Phospho-L-aspartate (R00480, EC 2.7.2.4). Catalysed by aspartate kinase: DNL43_04620, DNL43_07290.
Pyruvate + L-Aspartate 4-semialdehyde => (2S,4S)-4-Hydroxy-2,3,4,5-tetrahydrodipicolinate. L-Aspartate 4-semialdehyde + Pyruvate <=> (2S,4S)-4-Hydroxy-2,3,4,5-tetrahydrodipicolinate + H2O (R10147, EC 4.3.3.7). Catalysed by 4-hydroxy-tetrahydrodipicolinate synthase: DNL43_07310.
(2S,4S)-4-Hydroxy-2,3,4,5-tetrahydrodipicolinate => 2,3,4,5-Tetrahydrodipicolinate. 2,3,4,5-Tetrahydrodipicolinate + NAD+ + H2O <=> (2S,4S)-4-Hydroxy-2,3,4,5-tetrahydrodipicolinate + NADH + H+ (R04198, EC 1.17.1.8). Catalysed by 4-hydroxy-tetrahydrodipicolinate reductase: DNL43_07315.
(2S,4S)-4-Hydroxy-2,3,4,5-tetrahydrodipicolinate => 2,3,4,5-Tetrahydrodipicolinate. 2,3,4,5-Tetrahydrodipicolinate + NADP+ + H2O <=> (2S,4S)-4-Hydroxy-2,3,4,5-tetrahydrodipicolinate + NADPH + H+ (R04199, EC 1.17.1.8). Catalysed by 4-hydroxy-tetrahydrodipicolinate reductase: DNL43_07315.

Other genes on the map:
DNL43_07325: aspartate-semialdehyde dehydrogenase [K00133; EC 1.2.1.11]
